Organism: Cucumis sativus L.
Source: MapMan bin assignment (PLAZA 5.0)

Genes assigned to this bin (2):
- CsaV3_3G000880
- CsaV3_5G001660

MapMan bin: Amino acid metabolism > biosynthesis > aspartate family > aspartate-derived amino acids > isoleucine > methionine gamma-lyase
Identifier: 4.1.2.2.8.2
Parent bin: Amino acid metabolism > biosynthesis > aspartate family > aspartate-derived amino acids > isoleucine
